Clusters of the STRING functional association network
Organism: Bombyx mori
Each line gives the genes, then the name.

SCM, PH, H9ITD0_BOMMO, H9IUB8_BOMMO, H9IXW4_BOMMO, H9J001_BOMMO, H9J8C8_BOMMO, H9J8C9_BOMMO, H9J9K1_BOMMO, ESC, PC, SCE, H9JE93_BOMMO, H9JGF7_BOMMO, SFMBT, PHO, SU(Z)12, H9JS34_BOMMO, H9JTJ1_BOMMO, E(Z) -> PcG protein complex, and Present in Drosophila Scm, l(3)mbt, and vertebrate SCML2
SCM, PH, H9ITD0_BOMMO, H9IUB8_BOMMO, H9IXW4_BOMMO, H9J9K1_BOMMO, ESC, PC, SCE, H9JE93_BOMMO, H9JGF7_BOMMO, SFMBT, PHO, SU(Z)12, E(Z) -> PcG protein complex, and Present in Drosophila Scm, l(3)mbt, and vertebrate SCML2
SCM, H9J9K1_BOMMO, PC, SCE, H9JGF7_BOMMO -> RAWUL domain RING finger- and  WD40-associated ubiquitin-like, and Sterile alpha motif/pointed domain superfamily
H9IUB8_BOMMO, H9IXW4_BOMMO, ESC, SU(Z)12, E(Z) -> ESC/E(Z) complex, and ARID/BRIGHT DNA binding domain
myc, H9IW26_BOMMO, H9J0K4_BOMMO, H9J2Y1_BOMMO, H9J603_BOMMO, H9J7D4_BOMMO, H9J7D6_BOMMO, H9J9B7_BOMMO, H9J9U5_BOMMO, H9JDG0_BOMMO, H9JJ70_BOMMO, H9JJN7_BOMMO, H9JLU3_BOMMO, Su(var)3-9, H9JQ71_BOMMO, H9JQI2_BOMMO, Hp1b-l, H9JUG0_BOMMO, H9JUP6_BOMMO -> Mixed, incl. Chromatin organization modifier domain, and CAF-1 complex
myc, H9J2Y1_BOMMO, H9J603_BOMMO, H9J7D4_BOMMO, H9J7D6_BOMMO, H9JDG0_BOMMO, H9JJ70_BOMMO, Su(var)3-9, H9JQ71_BOMMO, H9JQI2_BOMMO, H9JUG0_BOMMO, H9JUP6_BOMMO -> Mixed, incl. Chromatin organization modifier domain, and PKMTs methylate histone lysines
myc, H9J603_BOMMO, H9J7D4_BOMMO, H9J7D6_BOMMO, H9JJ70_BOMMO, H9JUG0_BOMMO -> Mixed, incl. Regulation of trehalose metabolic process, and Histone H3-K9 modification
H9IW26_BOMMO, H9J0K4_BOMMO, H9J9B7_BOMMO, H9JLU3_BOMMO, Hp1b-l -> CAF-1 complex, and Satellite DNA binding
H4-L, H9IS43_BOMMO, H9IW16_BOMMO, H9IXB5_BOMMO, H9IXE2_BOMMO, H9IYA3_BOMMO, H9IZU4_BOMMO, H9J0I1_BOMMO, H9J120_BOMMO, H9J1E9_BOMMO, H9J1S8_BOMMO, H9J2M2_BOMMO, H9J2M7_BOMMO, H9J2T3_BOMMO, H9J3D6_BOMMO, H9J3E3_BOMMO, H9J3M1_BOMMO, H9J6T9_BOMMO, H9J6Z6_BOMMO, H9J7C1_BOMMO, H9J7N0_BOMMO, H9J7N1_BOMMO, H9J897_BOMMO, H9J8K5_BOMMO, H9J8K6_BOMMO, Sir-3, H9J920_BOMMO, H9JAG1_BOMMO, H9JAN5_BOMMO, H9JB57_BOMMO, H9JC08_BOMMO, H9JE74_BOMMO, H9JEJ3_BOMMO, H9JI40_BOMMO, H9JIA7_BOMMO, H9JIW3_BOMMO, H9JJ69_BOMMO, H9JK32_BOMMO, H9JKQ6_BOMMO, H9JL33_BOMMO, H9JNG6_BOMMO, H9JNQ6_BOMMO, H9JNQ7_BOMMO, H9JNZ7_BOMMO, H9JP84_BOMMO, H9JPK1_BOMMO, H9JUA1_BOMMO, H9JYG1_BOMMO, H9JYG4_BOMMO, Q1HQ13_BOMMO, Q1HQ43_BOMMO -> RNA Polymerase II Transcription Elongation, and dsRNA-gated channel SID-1
H4-L, H9IS43_BOMMO, H9IW16_BOMMO, H9IXB5_BOMMO, H9IZU4_BOMMO, H9J0I1_BOMMO, H9J2M2_BOMMO, H9J2T3_BOMMO, H9J3D6_BOMMO, H9J3E3_BOMMO, H9J3M1_BOMMO, H9J6T9_BOMMO, H9J6Z6_BOMMO, H9J7C1_BOMMO, H9J7N0_BOMMO, H9J7N1_BOMMO, H9J897_BOMMO, H9J8K5_BOMMO, H9J8K6_BOMMO, Sir-3, H9JAG1_BOMMO, H9JAN5_BOMMO, H9JB57_BOMMO, H9JC08_BOMMO, H9JE74_BOMMO, H9JEJ3_BOMMO, H9JI40_BOMMO, H9JIA7_BOMMO, H9JIW3_BOMMO, H9JJ69_BOMMO, H9JK32_BOMMO, H9JKQ6_BOMMO, H9JL33_BOMMO, H9JNG6_BOMMO, H9JNQ6_BOMMO, H9JNQ7_BOMMO, H9JNZ7_BOMMO, H9JP84_BOMMO, H9JPK1_BOMMO, H9JUA1_BOMMO, H9JYG1_BOMMO, H9JYG4_BOMMO, Q1HQ13_BOMMO, Q1HQ43_BOMMO -> RNA Polymerase II Transcription Elongation, and dsRNA-gated channel SID-1
H4-L, H9IS43_BOMMO, H9IW16_BOMMO, H9IXB5_BOMMO, H9IZU4_BOMMO, H9J0I1_BOMMO, H9J2M2_BOMMO, H9J2T3_BOMMO, H9J3D6_BOMMO, H9J3E3_BOMMO, H9J3M1_BOMMO, H9J6T9_BOMMO, H9J6Z6_BOMMO, H9J7C1_BOMMO, H9J7N0_BOMMO, H9J7N1_BOMMO, H9J897_BOMMO, H9JAG1_BOMMO, H9JAN5_BOMMO, H9JB57_BOMMO, H9JC08_BOMMO, H9JE74_BOMMO, H9JEJ3_BOMMO, H9JI40_BOMMO, H9JIA7_BOMMO, H9JIW3_BOMMO, H9JJ69_BOMMO, H9JK32_BOMMO, H9JKQ6_BOMMO, H9JL33_BOMMO, H9JNG6_BOMMO, H9JP84_BOMMO, H9JPK1_BOMMO, H9JUA1_BOMMO, H9JYG1_BOMMO, H9JYG4_BOMMO, Q1HQ13_BOMMO, Q1HQ43_BOMMO -> RNA Polymerase II Transcription Elongation, and Nucleosome core
H4-L, H9IS43_BOMMO, H9IXB5_BOMMO, H9IZU4_BOMMO, H9J0I1_BOMMO, H9J2M2_BOMMO, H9J2T3_BOMMO, H9J3E3_BOMMO, H9J3M1_BOMMO, H9J6Z6_BOMMO, H9J7C1_BOMMO, H9J7N0_BOMMO, H9J7N1_BOMMO, H9J897_BOMMO, H9JB57_BOMMO, H9JC08_BOMMO, H9JE74_BOMMO, H9JEJ3_BOMMO, H9JIA7_BOMMO, H9JIW3_BOMMO, H9JJ69_BOMMO, H9JK32_BOMMO, H9JKQ6_BOMMO, H9JL33_BOMMO, H9JNG6_BOMMO, H9JP84_BOMMO, H9JPK1_BOMMO, H9JUA1_BOMMO, H9JYG1_BOMMO, H9JYG4_BOMMO, Q1HQ13_BOMMO, Q1HQ43_BOMMO -> Formation of RNA Pol II elongation complex, and Nucleosome core
H4-L, H9IS43_BOMMO, H9IXB5_BOMMO, H9IZU4_BOMMO, H9J0I1_BOMMO, H9J2M2_BOMMO, H9J2T3_BOMMO, H9J3E3_BOMMO, H9J6Z6_BOMMO, H9J7C1_BOMMO, H9J7N0_BOMMO, H9J7N1_BOMMO, H9J897_BOMMO, H9JB57_BOMMO, H9JE74_BOMMO, H9JEJ3_BOMMO, H9JIA7_BOMMO, H9JIW3_BOMMO, H9JJ69_BOMMO, H9JKQ6_BOMMO, H9JL33_BOMMO, H9JNG6_BOMMO, H9JUA1_BOMMO, H9JYG1_BOMMO, H9JYG4_BOMMO, Q1HQ13_BOMMO, Q1HQ43_BOMMO -> Formation of RNA Pol II elongation complex, and Nucleosome core
H9IS43_BOMMO, H9IXB5_BOMMO, H9IZU4_BOMMO, H9J0I1_BOMMO, H9J2M2_BOMMO, H9J2T3_BOMMO, H9J6Z6_BOMMO, H9J7C1_BOMMO, H9J897_BOMMO, H9JB57_BOMMO, H9JE74_BOMMO, H9JEJ3_BOMMO, H9JIA7_BOMMO, H9JKQ6_BOMMO, H9JL33_BOMMO, H9JNG6_BOMMO, H9JUA1_BOMMO, Q1HQ13_BOMMO, Q1HQ43_BOMMO -> Formation of RNA Pol II elongation complex
H9IXB5_BOMMO, H9J0I1_BOMMO, H9J2M2_BOMMO, H9J2T3_BOMMO, H9J7C1_BOMMO, H9J897_BOMMO, H9JB57_BOMMO, H9JEJ3_BOMMO, H9JL33_BOMMO, H9JUA1_BOMMO, Q1HQ43_BOMMO -> RNA polymerase II, core complex, and DSIF complex
H9IXB5_BOMMO, H9J2T3_BOMMO, H9J897_BOMMO, H9JB57_BOMMO, H9JEJ3_BOMMO, H9JL33_BOMMO -> RNA polymerase II, core complex
H9IS43_BOMMO, H9JE74_BOMMO, H9JIA7_BOMMO, H9JKQ6_BOMMO, H9JNG6_BOMMO -> Cdc73/Paf1 complex
RpL37, RpL19, H9JU64_BOMMO, RpLP2, RpL36A -> Mixed, incl. Cytoplasmic translational elongation, and Zinc-binding ribosomal protein
Cdk7, H9ISX7_BOMMO, H9ITR6_BOMMO, An0128, H9J035_BOMMO, H9J0T4_BOMMO, H9J0X9_BOMMO, H9J1B8_BOMMO, H9J1U7_BOMMO, H9J2U1_BOMMO, H9J304_BOMMO, H9J4W5_BOMMO, H9J605_BOMMO, H9J6M7_BOMMO, H9J785_BOMMO, H9J7Q7_BOMMO, H9J8N6_BOMMO, H9J922_BOMMO, H9J9Z2_BOMMO, H9J9Z3_BOMMO, H9JAF1_BOMMO, H9JBS2_BOMMO, H9JC07_BOMMO, H9JCE6_BOMMO, H9JCW2_BOMMO, H9JDI2_BOMMO, H9JEF3_BOMMO, H9JG50_BOMMO, H9JGM4_BOMMO, H9JH96_BOMMO, H9JKF4_BOMMO, H9JKN8_BOMMO, H9JKX1_BOMMO, H9JME4_BOMMO, H9JQD1_BOMMO, H9JQJ1_BOMMO, Taf13, H9JSW1_BOMMO, H9JTN7_BOMMO, H9JTN8_BOMMO, H9JTN9_BOMMO, H9JW72_BOMMO, H9JWX2_BOMMO, Tbp -> RNA Polymerase II Promoter Escape, and Regulation of double-strand break repair via homologous recombination
Cdk7, H9ISX7_BOMMO, H9ITR6_BOMMO, H9J035_BOMMO, H9J0T4_BOMMO, H9J0X9_BOMMO, H9J1B8_BOMMO, H9J1U7_BOMMO, H9J2U1_BOMMO, H9J304_BOMMO, H9J605_BOMMO, H9J6M7_BOMMO, H9J785_BOMMO, H9J7Q7_BOMMO, H9J8N6_BOMMO, H9J922_BOMMO, H9JAF1_BOMMO, H9JBS2_BOMMO, H9JC07_BOMMO, H9JCE6_BOMMO, H9JCW2_BOMMO, H9JDI2_BOMMO, H9JG50_BOMMO, H9JGM4_BOMMO, H9JH96_BOMMO, H9JKF4_BOMMO, H9JKN8_BOMMO, H9JKX1_BOMMO, H9JME4_BOMMO, H9JQD1_BOMMO, H9JQJ1_BOMMO, Taf13, H9JSW1_BOMMO, H9JTN7_BOMMO, H9JTN8_BOMMO, H9JTN9_BOMMO, H9JW72_BOMMO, H9JWX2_BOMMO, Tbp -> RNA Polymerase II Promoter Escape
Cdk7, H9ISX7_BOMMO, H9ITR6_BOMMO, H9J0T4_BOMMO, H9J0X9_BOMMO, H9J1B8_BOMMO, H9J1U7_BOMMO, H9J2U1_BOMMO, H9J304_BOMMO, H9J605_BOMMO, H9J6M7_BOMMO, H9J785_BOMMO, H9J8N6_BOMMO, H9J922_BOMMO, H9JAF1_BOMMO, H9JBS2_BOMMO, H9JC07_BOMMO, H9JCE6_BOMMO, H9JCW2_BOMMO, H9JDI2_BOMMO, H9JG50_BOMMO, H9JGM4_BOMMO, H9JH96_BOMMO, H9JKF4_BOMMO, H9JKN8_BOMMO, H9JKX1_BOMMO, H9JME4_BOMMO, H9JQD1_BOMMO, H9JQJ1_BOMMO, Taf13, H9JSW1_BOMMO, H9JW72_BOMMO, H9JWX2_BOMMO, Tbp -> RNA Polymerase II Promoter Escape
H9ISX7_BOMMO, H9J0X9_BOMMO, H9J1B8_BOMMO, H9J6M7_BOMMO, H9J785_BOMMO, H9J8N6_BOMMO, H9J922_BOMMO, H9JCE6_BOMMO, H9JGM4_BOMMO, H9JKN8_BOMMO, H9JME4_BOMMO, H9JQD1_BOMMO, H9JQJ1_BOMMO, H9JSW1_BOMMO, H9JW72_BOMMO -> Transcription factor TFIIH holo complex, and mRNA transcription
H9J785_BOMMO, H9JCE6_BOMMO, H9JKN8_BOMMO, H9JME4_BOMMO, H9JQJ1_BOMMO, H9JSW1_BOMMO -> protein-DNA complex remodeling
H9J0X9_BOMMO, H9J1B8_BOMMO, H9J6M7_BOMMO, H9J922_BOMMO, H9JQD1_BOMMO -> Transcription factor TFIIF complex, and Transcription factor TFIIA complex
H9ITR6_BOMMO, H9J2U1_BOMMO, H9J304_BOMMO, H9JBS2_BOMMO, H9JC07_BOMMO, H9JCW2_BOMMO, H9JDI2_BOMMO, H9JG50_BOMMO, H9JH96_BOMMO, H9JKF4_BOMMO, H9JKX1_BOMMO, Taf13 -> Transcription factor TFIID complex
H9ITR6_BOMMO, H9J304_BOMMO, H9JBS2_BOMMO, H9JKF4_BOMMO, H9JKX1_BOMMO -> Transcription factor TFIID complex
H9IS58_BOMMO, H9ISS7_BOMMO, H9IU36_BOMMO, H9IU78_BOMMO, H9IU79_BOMMO, Ssu72, H9IUU3_BOMMO, H9IUU4_BOMMO, H9IVM5_BOMMO, H9IVZ9_BOMMO, H9IWI7_BOMMO, H9J1G1_BOMMO, H9J1H8_BOMMO, H9J1H9_BOMMO, H9J1Q9_BOMMO, H9J5J4_BOMMO, H9J7H8_BOMMO, H9J8U2_BOMMO, H9JAD1_BOMMO, H9JCC9_BOMMO, H9JCD0_BOMMO, H9JCJ9_BOMMO, H9JCK0_BOMMO, H9JDN5_BOMMO, H9JE24_BOMMO, H9JE25_BOMMO, H9JE27_BOMMO, H9JF96_BOMMO, CPG4, H9JFU0_BOMMO, H9JFV2_BOMMO, H9JH87_BOMMO, H9JI35_BOMMO, H9JIM2_BOMMO, H9JIM3_BOMMO, H9JIQ8_BOMMO, H9JJ94_BOMMO, H9JLH8_BOMMO, H9JNM9_BOMMO, H9JP65_BOMMO, H9JQ38_BOMMO, H9JQP2_BOMMO, H9JQW4_BOMMO, H9JSS1_BOMMO, H9JSS2_BOMMO, H9JW10_BOMMO, H9JW11_BOMMO, H9JWC8_BOMMO, H9JWC9_BOMMO, H9JWX0_BOMMO, H9JX02_BOMMO, H9JXZ7_BOMMO, Q1HQ96_BOMMO, Q2F5U4_BOMMO -> RNA 3-end processing, and Mannosyltransferase activity
H9ISS7_BOMMO, H9IU36_BOMMO, H9IU78_BOMMO, H9IU79_BOMMO, H9IUU3_BOMMO, H9IUU4_BOMMO, H9IVM5_BOMMO, H9IVZ9_BOMMO, H9J1H8_BOMMO, H9J1H9_BOMMO, H9J1Q9_BOMMO, H9J8U2_BOMMO, H9JDN5_BOMMO, H9JE24_BOMMO, H9JE25_BOMMO, H9JE27_BOMMO, CPG4, H9JFU0_BOMMO, H9JI35_BOMMO, H9JLH8_BOMMO, H9JP65_BOMMO, H9JQ38_BOMMO, H9JQP2_BOMMO, H9JW10_BOMMO, H9JW11_BOMMO, H9JWX0_BOMMO, H9JX02_BOMMO, H9JXZ7_BOMMO -> Integrator complex, and Mannosyltransferase activity
H9ISS7_BOMMO, H9IU36_BOMMO, H9IVM5_BOMMO, H9IVZ9_BOMMO, H9J1H8_BOMMO, H9J1H9_BOMMO, H9J1Q9_BOMMO, H9J8U2_BOMMO, H9JE24_BOMMO, H9JE25_BOMMO, H9JFU0_BOMMO, H9JI35_BOMMO, H9JP65_BOMMO, H9JW11_BOMMO, H9JWX0_BOMMO, H9JXZ7_BOMMO -> Integrator complex, and Dolichyl-phosphate-mannose-protein mannosyltransferase activity
H9ISS7_BOMMO, H9IU36_BOMMO, H9IVZ9_BOMMO, H9J1H8_BOMMO, H9J1H9_BOMMO, H9J1Q9_BOMMO, H9J8U2_BOMMO, H9JFU0_BOMMO, H9JP65_BOMMO, H9JWX0_BOMMO, H9JXZ7_BOMMO -> Integrator complex
H9IU36_BOMMO, H9IVZ9_BOMMO, H9J8U2_BOMMO, H9JFU0_BOMMO, H9JP65_BOMMO, H9JXZ7_BOMMO -> Integrator complex
H9IU78_BOMMO, H9IU79_BOMMO, H9JDN5_BOMMO, H9JE27_BOMMO, CPG4, H9JQ38_BOMMO, H9JQP2_BOMMO, H9JX02_BOMMO -> 5-3 exoribonuclease activity, and RNA polymerase core enzyme binding
H9IS58_BOMMO, Ssu72, H9IWI7_BOMMO, H9J1G1_BOMMO, H9J5J4_BOMMO, H9J7H8_BOMMO, H9JAD1_BOMMO, H9JCC9_BOMMO, H9JCD0_BOMMO, H9JCK0_BOMMO, H9JFV2_BOMMO, H9JH87_BOMMO, H9JIM2_BOMMO, H9JIM3_BOMMO, H9JIQ8_BOMMO, H9JJ94_BOMMO, H9JNM9_BOMMO, H9JQW4_BOMMO, H9JSS1_BOMMO, H9JSS2_BOMMO, H9JWC8_BOMMO, H9JWC9_BOMMO, Q1HQ96_BOMMO, Q2F5U4_BOMMO -> mRNA cleavage factor complex, and DEx/H-box helicases activate type I IFN and inflammatory cytokines production
H9IS58_BOMMO, Ssu72, H9J1G1_BOMMO, H9J5J4_BOMMO, H9J7H8_BOMMO, H9JAD1_BOMMO, H9JCK0_BOMMO, H9JFV2_BOMMO, H9JH87_BOMMO, H9JIM2_BOMMO, H9JIM3_BOMMO, H9JJ94_BOMMO, H9JNM9_BOMMO, H9JQW4_BOMMO, H9JSS1_BOMMO, H9JSS2_BOMMO, H9JWC8_BOMMO, H9JWC9_BOMMO, Q2F5U4_BOMMO -> mRNA cleavage factor complex, and WD40 repeat
H9IS58_BOMMO, Ssu72, H9J1G1_BOMMO, H9JCK0_BOMMO, H9JFV2_BOMMO, H9JH87_BOMMO, H9JQW4_BOMMO, H9JSS1_BOMMO, H9JSS2_BOMMO, H9JWC8_BOMMO, Q2F5U4_BOMMO -> mRNA cleavage and polyadenylation specificity factor complex, and WD40 repeat
H9IY75_BOMMO, RpS18, H9J6M0_BOMMO, RpL35, H9JAR5_BOMMO, RpL23A, H9JCR4_BOMMO, RpS23, H9JED2_BOMMO, H9JEP2_BOMMO, RpL11, RpS16, RpS30, H9JW78_BOMMO, H9JWK9_BOMMO, Sec61alpha, Q2F5R9_BOMMO, eIF5A, RpS29, RpS20, RpS2, RpL13A -> Mixed, incl. Cytosolic small ribosomal subunit, and Nucleic acid-binding, OB-fold
Ssu72, H9J1G1_BOMMO, H9JFV2_BOMMO, H9JH87_BOMMO, H9JQW4_BOMMO, Q2F5U4_BOMMO -> mRNA cleavage and polyadenylation specificity factor complex
H9J7H8_BOMMO, H9JAD1_BOMMO, H9JJ94_BOMMO, H9JNM9_BOMMO, H9JWC9_BOMMO -> mRNA cleavage stimulating factor complex, and CPSF A subunit region
RpS18, RpL35, H9JAR5_BOMMO, RpS23, RpL11, RpS16, H9JW78_BOMMO, Sec61alpha, Q2F5R9_BOMMO, RpS29, RpS20, RpS2 -> Mixed, incl. Cytosolic small ribosomal subunit, and ER-Phagosome pathway
RpS23, RpS16, H9JW78_BOMMO, Q2F5R9_BOMMO, RpS29, RpS20, RpS2 -> Mixed, incl. Polysomal ribosome, and Ribosomal protein S9/S16
